# A0A8I6AFB3
Organism: Rattus norvegicus (translated from human by orthology)
Evidence: text mining, prediction, high-throughput screens or automatic expansion of pathway diagrams; not curated as such by hand
Identifier: A0A8I6AFB3

Text-mined or predicted regulation:
1. Fos (Protein c-Fos) regulates transcription of A0A8I6AFB3 [ENCODE-proximal, PAZAR, DoRothEA confidence D; PMID 20139302]
2. Transcription factors without a cited paper, each regulates transcription of A0A8I6AFB3: A0A8I5ZMQ8, Egr1, Ets1, Tfap2c [PAZAR, DoRothEA confidence D]; Cebpz, Irf3, Sp2 [ReMap, DoRothEA confidence D]; Nfya, Nfyb, Sp1 [ENCODE-proximal]; Prdm14 [HOCOMOCO, PAZAR, DoRothEA confidence C]